# Clade-specific metabolism > Brassicaceae > glucosinolate biosynthesis > methylthioalkylmalate isomerase heterodimer > small subunit

Organism: Hordeum vulgare
Source: MapMan bin assignment (PLAZA 5.0)

Genes assigned to this bin (1):
- Horvu_MOREX_6H01G369900

Identifier: 30.1.1.3.2
Parent bin: Clade-specific metabolism > Brassicaceae > glucosinolate biosynthesis > methylthioalkylmalate isomerase heterodimer
